Pathway: Quorum sensing - Corynebacterium ihumii
KEGG pathway cihu02024
Organism: Corynebacterium ihumii (Prokaryotes > Bacteria > Actinomycetota > Corynebacterium)
The steps and any description are KEGG's general ones. This genome's genes are matched to them by orthology.
Class: Cellular Processes > Cellular community - prokaryotes

Quorum sensing (QS) is a regulatory system that allows bacteria to share information about cell density and adjust gene expression accordingly. All QS bacteria produce and release chemical signal molecules called autoinducers (AIs) that increase in concentration as a function of cell density. The most commonly studied AIs belong to one of the following three categories: acylated homoserine lactones, also referred to as AI-1, used by Gram-negative bacteria; peptide signals, used by Gram-positive bacteria; and AI-2, used by both Gram-negative and Gram-positive bacteria. QS can be divided into at least 4 steps: production of AIs by the bacterial cell; release of AIs, either actively or passively, into the surrounding environment; recognition of AIs by specific receptors; and leading to changes in gene regulation once they exceed a threshold concentration. The processes controlled by QS include virulence, competence, conjugation, antibiotic production, motility, sporulation, and biofilm formation.

Interactions and regulation (reference wiring, genes placed by orthology)
- luxS is linked to R-THMF (relation type not given).

Genes
- luxS (CIHUM_03975): S-ribosylhomocysteine lyase [K07173; EC 4.4.1.21]
- aroG (CIHUM_07515): Phospho-2-dehydro-3-deoxyheptonate aldolase AroG [K01626; EC 2.5.1.54]
- fadD2 (CIHUM_01295): Long-chain-fatty-acid--CoA ligase [K01897; EC 6.2.1.3]
- fadD3 (CIHUM_01300): Long-chain-fatty-acid--CoA ligase [K01897; EC 6.2.1.3]
- CIHUM_08250: Long-chain-fatty-acid--CoA ligase FadD15 [K01897; EC 6.2.1.3]
- crp (CIHUM_00765): cAMP receptor protein [K10914]
- ribD (CIHUM_06075): Riboflavin biosynthesis protein RibD [K11752; EC 3.5.4.26, 1.1.1.193]
- CIHUM_07860: hypothetical protein [K09936]
- oppF (CIHUM_04295): Oligopeptide transport ATP-binding protein OppF [K10823]
- gsiB (CIHUM_02255): Glutathione-binding protein GsiB precursor [K02035]
- CIHUM_06320: Bacterial extracellular solute-binding proteins, family 5 Middle [K02035]
- hbpA (CIHUM_08320): Heme-binding protein A precursor [K02035]
- gsiC1 (CIHUM_02260): Glutathione transport system permease protein GsiC [K02033]
- gsiC2 (CIHUM_08325): Glutathione transport system permease protein GsiC [K02033]
- gsiD1 (CIHUM_02265): Glutathione transport system permease protein GsiD [K02034]
- gsiD2 (CIHUM_08330): Glutathione transport system permease protein GsiD [K02034]
- gsiA1 (CIHUM_02270): Glutathione import ATP-binding protein GsiA [K02031, K02032]
- gsiA2 (CIHUM_08335): Glutathione import ATP-binding protein GsiA [K02031, K02032]
- yidC (CIHUM_10970): Membrane protein insertase YidC [K03217]
- CIHUM_01725: preprotein translocase subunit SecE [K03073]
- CIHUM_06015: preprotein translocase subunit SecG [K03075]
- CIHUM_02000: preprotein translocase subunit SecY [K03076]
- CIHUM_02770: preprotein translocase subunit SecA [K03070; EC 7.4.2.8]
- CIHUM_05520: preprotein translocase subunit SecA [K03070; EC 7.4.2.8]
- ftsY (CIHUM_07110): Signal recognition particle receptor FtsY [K03110]
- ffh (CIHUM_07105): Signal recognition particle protein [K03106; EC 3.6.5.4]
- yxlF1 (CIHUM_01615): putative ABC transporter ATP-binding protein YxlF [K20490]
- CIHUM_01620: hypothetical protein [K20491]

Compounds on the reference map, across all species
Oxygen; Orthophosphate; Sulfate; Succinate semialdehyde; 4-Aminobutanoate; L-Noradrenaline; L-Adrenaline; L-Fucose; N-Butyryl-L-homoserine lactone; N-(3-Oxooctanoyl)homoserine lactone; N-Heptanoylhomoserine lactone; N-(3-Hydroxy-7-cis-tetradecenoyl)homoserine lactone; 2-Heptyl-3-hydroxy-quinolone; AI-2; 3',5'-Cyclic diGMP; CAI-1; N-Acyl-L-homoserine lactone; cis-11-Methyl-2-dodecenoic acid; 2-Heptyl-4(1H)-quinolone; N-(4-Coumaroyl)-L-homoserine lactone; (4S)-4-Hydroxy-5-phosphooxypentane-2,3-dione; N-(3-Hydroxybutanoyl)-L-homoserine lactone; N-Hexanoyl-L-homoserine lactone; N-(3-Oxohexanoyl)-L-homoserine lactone; N-Octanoyl-L-homoserine lactone; N-3-Hydroxyoctanoyl-L-homoserine lactone; N-3-Oxo-dodecanoyl-L-homoserine lactone; cis-2-Dodecenoic acid; AIP-1; CSP; CSP; Blp; SHP2; SHP3; cCF10; iCF10; cAD1; iAD1; ComX pheromone; PhrA pentapeptide; PhrC pentapeptide; PhrE pentapeptide; PhrF pentapeptide; PhrG pentapeptide; PhrH pentapeptide; PhrK pentapeptide; NprX peptide; PapR peptide; AIP-2; AIP-3; AIP-4; AgrD peptide; AgrD1 peptide; GBAP; R-THMF
